One subsystem of AGORA2 Staphylococcus arlettae CVD059, a genome-scale metabolic model of Staphylococcus arlettae CVD059, version 2.01: 19 reactions and 11 genes.

1. S-adenosylmethione:2-demthylmenaquinole methyltransferase (menaquinone 8), EC 2.1.1.163
   2-Demethylmenaquinol 8 + S-Adenosyl-L-methionine => S-Adenosyl-L-homocysteine + proton + Menaquinol 8  (cytosol)
   Genes: 1212545.3.peg.1117

2. S-adenosylmethione:2-demthylmenaquinone methyltransferase (menaquinone 8)
   2-Demethylmenaquinone 8 + S-Adenosyl-L-methionine <=> S-Adenosyl-L-homocysteine + proton + Menaquinone 8  (cytosol)
   Genes: 1212545.3.2499.peg

3. 2-heptaprenyl-1,4-naphthoquinone methyltransferase (EC 2.1.1.163), EC 2.1.1.-
   S-Adenosyl-L-methionine + Demethylphylloquinone <=> S-Adenosyl-L-homocysteine + proton + phylloquinone  (cytosol)
   Genes: g.25560.CDS.1555 or g.25560.CDS.1555

4. Hydroxybenzoate octaprenyltransferase, EC 2.5.1.39
   4-hydroxybenzoate + all-trans-Octaprenyl diphosphate => 3-Octaprenyl-4-hydroxybenzoate + Diphosphate  (cytosol)

5. Octaprenyl-hydroxybenzoate decarboxylase, EC 4.1.1.-
   3-Octaprenyl-4-hydroxybenzoate + proton => 2-Octaprenylphenol + Carbon dioxide  (cytosol)

6. 2-Octaprenylphenol hydroxylase (anaerobic)
   2-Octaprenylphenol + 2 ATP + 3 Water + Nicotinamide adenine dinucleotide => 2-Octaprenyl-6-hydroxyphenol + 2 ADP + 3 proton + Nicotinamide adenine dinucleotide - reduced + 2 hydrogenphosphate  (cytosol)

7. 2-octaprenyl-6-hydroxyphenol methylase, EC 2.1.1.222, 2.1.1.64
   2-Octaprenyl-6-hydroxyphenol + S-Adenosyl-L-methionine => 2-Octaprenyl-6-methoxyphenol + S-Adenosyl-L-homocysteine + proton  (cytosol)

8. 2-octaprenyl-6-methoxyphenol hydroxylase (anaerobic), EC 1.14.13.-
   2-Octaprenyl-6-methoxyphenol + 2 ATP + 3 Water + Nicotinamide adenine dinucleotide => 2-Octaprenyl-6-methoxy-1,4-benzoquinol + 2 ADP + 3 proton + Nicotinamide adenine dinucleotide - reduced + 2 hydrogenphosphate  (cytosol)

9. 2-Octaprenyl-6-methoxy-benzoquinol methylase, EC 2.1.1.201
   2-Octaprenyl-6-methoxy-1,4-benzoquinol + S-Adenosyl-L-methionine => 2-Octaprenyl-3-methyl-6-methoxy- 1,4-benzoquinol + S-Adenosyl-L-homocysteine + proton  (cytosol)
   Genes: 1212545.3.peg.1117

10. 2-Octaprenyl-3-methyl-6-methoxy-1,4-benzoquinol hydroxylase (anaerobic), EC 1.14.13.-
   2-Octaprenyl-3-methyl-6-methoxy- 1,4-benzoquinol + 2 ATP + 3 Water + Nicotinamide adenine dinucleotide => 2-Octaprenyl-3-methyl-5-hydroxy-6-methoxy-1,4-benzoquinol + 2 ADP + 3 proton + Nicotinamide adenine dinucleotide - reduced + 2 hydrogenphosphate  (cytosol)

11. 3-Dimethylubiquinonol 3-methyltransferase, EC 2.1.1.64
   2-Octaprenyl-3-methyl-5-hydroxy-6-methoxy-1,4-benzoquinol + S-Adenosyl-L-methionine => S-Adenosyl-L-homocysteine + proton + Ubiquinol-8  (cytosol)

12. isochorismate synthase, EC 5.4.99.6
   chorismate <=> Isochorismate  (cytosol)
   Genes: 1212545.3.1379.peg

13. 2-succinyl-5-enolpyruvyl-6-hydroxy-3-cyclohexene-1-carboxylic-acid synthase, EC 2.2.1.9
   2-Oxoglutarate + proton + Isochorismate => 2-Succinyl-5-enolpyruvyl-6-hydroxy-3-cyclohexene-1-carboxylate + Carbon dioxide  (cytosol)
   Genes: 1212545.3.1378.peg

14. 2-succinyl-6-hydroxy-2,4-cyclohexadiene-1-carboxylate synthase, EC 4.2.99.20
   2-Succinyl-5-enolpyruvyl-6-hydroxy-3-cyclohexene-1-carboxylate => 2-Succinyl-6-hydroxy-2,4-cyclohexadiene-1-carboxylate + Pyruvate  (cytosol)
   Genes: 1212545.3.1377.peg

15. O-succinylbenzoate-CoA synthase, EC 4.2.1.-
   2-Succinyl-6-hydroxy-2,4-cyclohexadiene-1-carboxylate => Water + o-Succinylbenzoate  (cytosol)
   Genes: 1212545.3.1238.peg

16. o-succinylbenzoate-CoA ligase, EC 6.2.1.26
   ATP + Coenzyme A + o-Succinylbenzoate => AMP + Diphosphate + O-Succinylbenzoyl-CoA  (cytosol)
   Genes: 1212545.3.1239.peg

17. 1,4-dihydroxy-2-naphthoyl-CoA synthase
   proton + O-Succinylbenzoyl-CoA => 1,4-Dihydroxy-2-naphthoyl-CoA + Water  (cytosol)
   Genes: 1212545.3.peg.1376

18. naphthoate synthase, EC 4.1.3.36
   O-Succinylbenzoyl-CoA => Coenzyme A + 1,4-Dihydroxy-2-naphthoate  (cytosol)
   Genes: 1212545.3.1376.peg

19. 1,4-dihydroxy-2-naphthoate octaprenyltransferase
   1,4-Dihydroxy-2-naphthoate + all-trans-Octaprenyl diphosphate => 2-Demethylmenaquinone 8 + Carbon dioxide + proton + Diphosphate  (cytosol)
   Genes: 1212545.3.1380.peg

Genes: 1212545.3.peg.1117, 1212545.3.2499.peg, 1212545.3.1380.peg, 1212545.3.peg.1376, 1212545.3.1379.peg, 1212545.3.1376.peg, g.25560.CDS.1555, 1212545.3.1378.peg, 1212545.3.1377.peg, 1212545.3.1239.peg, 1212545.3.1238.peg

Subsystem: Ubiquinone and other terpenoid-quinone biosynthesis